A KEGG organism pathway
Organism: Colletes gigas (Eukaryotes > Animals > Insects > Hymenoptera)
Derived from the reference map by orthology, which does not show that the pathway is active here.

Interactions and regulation (reference wiring, genes placed by orthology)
  babo activates Smox.
  ADP activates Lkb1.
  Lkb1 activates AMPKalpha/alc/SNF4Agamma and foxo by phosphorylation.
  AMPKalpha/alc/SNF4Agamma activates foxo by phosphorylation.
  AMP activates Lkb1.
  Med activates Smox.
  bsk activates foxo by phosphorylation.
  nmo inhibits foxo by phosphorylation.
  122400164 [INS] activates InR-2/122396926 [INSR].
  InR-2/122396926 [INSR] activates chico.
  chico activates Pi3K92E/Pi3K21B.
  Pi3K92E/Pi3K21B activates Phosphatidylinositol-3,4,5-trisphosphate.
  Phosphatidylinositol-3,4,5-trisphosphate activates Pdk1.
  Pdk1 activates IKKbeta and Akt by phosphorylation.
  Akt activates IKKbeta by phosphorylation.
  Akt inhibits foxo by phosphorylation.
  IKKbeta inhibits foxo by phosphorylation.
  homer indirectly activates Pi3K92E/Pi3K21B.
  122395252 [CSNK1E] activates foxo by phosphorylation.
  122400271 [P38] activates foxo by phosphorylation.
  Cdk2 inhibits foxo by phosphorylation.
  Art1 activates foxo by methylation.
  Usp7 inhibits foxo.
  foxo induces expression of CycB3/122396192 [CCNB1], CycD, CycG, 122397820 [CDKN1B], polo/SAK/122404402 [PLK2], 122397470 [GADD45], BNIP3, Atg12, Atg8a, Cat, Sod2, tefu, 122398501 [pckA] and 122396688 [FBXO25_32].
  Egfr activates drk.
  drk activates Sos.
  Sos activates Ras85D.
  Ras85D activates Raf.
  Raf activates Dsor1 by phosphorylation.
  Dsor1 activates rl by phosphorylation.
  rl inhibits foxo by phosphorylation.

Genes
  Pi3K92E (122402559): phosphatidylinositol 4,5-bisphosphate 3-kinase catalytic subunit delta isoform [K00922; EC 2.7.1.153]
  122398501: phosphoenolpyruvate carboxykinase [GTP]-like [K01596; EC 4.1.1.32]
  Cdk2 (122402494): cyclin-dependent kinase 2 isoform X1 [K02206; EC 2.7.11.22]
  Pi3K21B (122399909): phosphoinositide-3-kinase regulatory subunit alpha/beta/delta [K02649]
  Sos (122401783): son of sevenless [K03099]
  Cat (122400503): catalase isoform X1 [K03781; EC 1.11.1.6]
  Skp2 (122395782): S-phase kinase-associated protein 2 [K03875]
  Egfr (122399503): epidermal growth factor receptor isoform X1 [K04361; EC 2.7.10.1]
  drk (122402189): growth factor receptor-bound protein 2 [K04364]
  Raf (122398319): raf homolog serine/threonine-protein kinase Raf [K04365; EC 2.7.11.1]
  Dsor1 (122403860): dual specificity mitogen-activated protein kinase kinase dSOR1 [K04368; EC 2.7.12.2]
  rl (122398575): mitogen-activated protein kinase 1 [K04371; EC 2.7.11.24]
  122397470: growth arrest and DNA-damage-inducible protein [K04402]
  bsk (122398247): stress-activated protein kinase JNK [K04440; EC 2.7.11.24]
  122400271: mitogen-activated protein kinase p38b-like isoform X1 [K04441; EC 2.7.11.24]
  Akt (122403423): RAC-gamma serine/threonine-protein kinase [K04456; EC 2.7.11.1]
  IKKbeta (122402233): inhibitor of nuclear factor kappa-B kinase subunit alpha-like isoform X1 [K04467; EC 2.7.11.10]
  nmo (122398494): serine/threonine-protein kinase NLK2 isoform X1 [K04468; EC 2.7.11.24]
  122397893: CREB-binding protein isoform X1 [K04498; EC 2.3.1.48]
  Med (122405052): mothers against decapentaplegic homolog 4 [K04501]
  122400164: insulin [K04526]
  122396926: insulin-like peptide receptor [K04527; EC 2.7.10.1]
  InR-2 (122397701): insulin-like receptor isoform X1 [K04527; EC 2.7.10.1]
  Sod2 (122404638): superoxide dismutase [Mn], mitochondrial [K04564; EC 1.15.1.1]
  babo (122399433): TGF-beta receptor type-1 isoform X1 [K04674; EC 2.7.11.30]
  tefu (122401923): serine-protein kinase ATM isoform X1 [K04728; EC 2.7.11.1]
  122396178: insulin-like growth factor 1 [K05459]
  122396192: G2/mitotic-specific cyclin-B1 [K05868]
  Pdk1 (122395239): 3-phosphoinositide-dependent protein kinase 1 [K06276; EC 2.7.11.1]
  122397820: cyclin-dependent kinase inhibitor 1B [K06624]
  polo (122402526): serine/threonine-protein kinase PLK1 [K06631; EC 2.7.11.21]
  AMPKalpha (122396104): 5'-AMP-activated protein kinase catalytic subunit alpha-2 [K07198; EC 2.7.11.31]
  alc (122398004): 5'-AMP-activated protein kinase, regulatory beta subunit [K07199]
  SNF4Agamma (122399415): dentin sialophosphoprotein [K07200]
  Lkb1 (122395708): serine/threonine-protein kinase STK11 isoform X1 [K07298; EC 2.7.11.1]
  Ras85D (122398012): GTPase KRas [K07827]
  Atg12 (122400724): autophagy protein 12-like [K08336]
  Atg8a (122400268): gamma-aminobutyric acid receptor-associated protein [K08341]
  122404402: serine/threonine-protein kinase PLK1-like isoform X1 [K08861; EC 2.7.11.21]
  SAK (122397744): serine/threonine-protein kinase PLK4 isoform X1 [K08863; EC 2.7.11.21]
  122395252: casein kinase I-like [K08960; EC 2.7.11.1]
  122401855: forkhead box protein G [K09385]
  foxo (122403445): forkhead box protein O3 [K09408]
  CycG (122396001): cyclin G2 [K10146]
  CycD (122396587): G1/S-specific cyclin-D2 [K10151]
  122396688: F-box only protein 32 [K10305]
  122403973: NAD-dependent protein deacetylase sirtuin-1-like [K11411; EC 2.3.1.286]
  122404730: NAD-dependent protein deacetylase sirtuin-1-like [K11411; EC 2.3.1.286]
  Art1 (122399025): protein arginine N-methyltransferase 1 isoform X1 [K11434; EC 2.1.1.319]
  Usp7 (122401929): ubiquitin carboxyl-terminal hydrolase 7 isoform X1 [K11838; EC 3.4.19.12]
  homer (122400330): homer [K15010]
  BNIP3 (122394845): BCL2/adenovirus E1B 19 kDa protein-interacting protein 3 [K15464]
  chico (122403420): insulin receptor substrate 1 [K16172]
  CycB3 (122399567): G2/mitotic-specific cyclin-B3 [K21771]
  Smox (122400046): mothers against decapentaplegic homolog 3 [K23605]

This pathway is FoxO signaling pathway - Colletes gigas.
KEGG pathway cgig04068
Class: Environmental Information Processing > Signal transduction
